L-tyrosine biosynthesis in Synchytrium endobioticum

Class: Amino-acid biosynthesis. Proteins placed by automatic annotation (unreviewed entries).

Sub-pathway: (4-hydroxyphenyl)pyruvate from prephenate (NADP(+) route)
Step 1 of 1: prephenate dehydrogenase (NADP(+)) (EC 1.3.1.13). Genes: SeMB42_g06712 (A0A507CIE4)
  prephenate + NADP(+) = 3-(4-hydroxyphenyl)pyruvate + CO2 + NADPH [RHEA:21640]
